CDP-diacylglycerol biosynthesis in Agromyces agglutinans

Class: Phospholipid metabolism. Proteins placed by automatic annotation (unreviewed entries).

Sub-pathway: CDP-diacylglycerol from sn-glycerol 3-phosphate
Step 3 of 3: phosphatidate cytidylyltransferase (EC 2.7.7.41). Genes: GE115_02135 (A0A6I2EZW7)
  a 1,2-diacyl-sn-glycero-3-phosphate + CTP + H(+) = a CDP-1,2-diacyl-sn-glycerol + diphosphate [RHEA:16229]
